Organism: Kitasatospora kifunensis. Proteins placed by automatic annotation (unreviewed entries).

Sub-pathway: S-adenosyl-L-methionine from L-methionine
Step 1 of 1: methionine adenosyltransferase (EC 2.5.1.6). Genes: metK (FHR34_003911, A0A7W7R3Q6), metK (FHR34_005823, A0A7W7R7G1)
  L-methionine + ATP + H2O = S-adenosyl-L-methionine + phosphate + diphosphate [RHEA:21080]

Pathway: S-adenosyl-L-methionine biosynthesis (amino-acid biosynthesis) in Kitasatospora kifunensis.
